DTDP-L-rhamnose biosynthesis in Marinobacter lipolyticus SM19

Class: Carbohydrate biosynthesis. Proteins placed by automatic annotation (unreviewed entries).

Member: dTDP-4-dehydrorhamnose 3,5-epimerase (EC 5.1.3.13). Genes: MARLIPOL_01185 (R8B5L4)
  dTDP-4-dehydro-6-deoxy-alpha-D-glucose = dTDP-4-dehydro-beta-L-rhamnose [RHEA:16969]
Member: dTDP-4-dehydrorhamnose reductase (EC 1.1.1.133). Genes: MARLIPOL_13919 (R8AYX3), MARLIPOL_01190 (R8B5R6)
  dTDP-beta-L-rhamnose + NADP(+) = dTDP-4-dehydro-beta-L-rhamnose + NADPH + H(+) [RHEA:21796]
